Protein modification > targeting peptide maturation > mitochondrion > preprotein processing peptidase (ICP55)
Calamus simplicifolius, MapMan bin assignment (PLAZA 5.0)

Identifier: 18.11.2.3
Parent bin: Protein modification > targeting peptide maturation > mitochondrion

Genes assigned to this bin (2):
- CALSI_Maker00009995
- CALSI_Maker00027522
